Organism: Marilutibacter penaei. Proteins placed by automatic annotation (unreviewed entries).

Member: preQ1 synthase (EC 1.7.1.13). Genes: queF (H4F99_02050, A0A7W3U1J4)
  7-aminomethyl-7-carbaguanine + 2 NADP(+) = 7-cyano-7-carbaguanine + 2 NADPH + 3 H(+) [RHEA:13409]
Member: tRNA-guanosine(34) preQ1 transglycosylase (EC 2.4.2.29). Genes: tgt (H4F99_13235, A0A7W3U5U8)
  7-aminomethyl-7-carbaguanine + guanosine(34) in tRNA = 7-aminomethyl-7-carbaguanosine(34) in tRNA + guanine [RHEA:24104]
Member: S-adenosylmethionine:tRNA ribosyltransferase-isomerase (EC 2.4.99.17). Genes: queA (H4F99_13240, A0A7W3YF30)
  7-aminomethyl-7-carbaguanosine(34) in tRNA + S-adenosyl-L-methionine = epoxyqueuosine(34) in tRNA + adenine + L-methionine + 2 H(+) [RHEA:32155]
Member: epoxyqueuosine reductase (EC 1.17.99.6). Genes: queG (H4F99_02915, A0A7W3YDR5)
  epoxyqueuosine(34) in tRNA + AH2 = queuosine(34) in tRNA + A + H2O [RHEA:32159]

Pathway: tRNA-queuosine biosynthesis (trna modification) in Marilutibacter penaei.
